L-arginine biosynthesis in Ectopseudomonas chengduensis

Class: Amino-acid biosynthesis. Proteins placed by automatic annotation (unreviewed entries).

Sub-pathway: N(2)-acetyl-L-ornithine from L-glutamate
Step 1 of 4: amino-acid N-acetyltransferase (EC 2.3.1.1). Genes: argA (SAMN05216576_101586, A0A1G6J7G3)
  L-glutamate + acetyl-CoA = N-acetyl-L-glutamate + CoA + H(+) [RHEA:24292]
Step 1 of 4: amino-acid N-acetyltransferase (EC 2.3.1.1); glutamate N-acetyltransferase (EC 2.3.1.35). Genes: argJ (SAMN05216576_110120, A0A1G6RSW6)
  L-glutamate + acetyl-CoA = N-acetyl-L-glutamate + CoA + H(+) [RHEA:24292]
  N(2)-acetyl-L-ornithine + L-glutamate = N-acetyl-L-glutamate + L-ornithine [RHEA:15349]
Step 2 of 4: acetylglutamate kinase (EC 2.7.2.8). Genes: argB (SAMN05216576_12217, A0A1G6W464)
  N-acetyl-L-glutamate + ATP = N-acetyl-L-glutamyl 5-phosphate + ADP [RHEA:14629]
Step 3 of 4: N-acetyl-gamma-glutamyl-phosphate reductase (EC 1.2.1.38). Genes: argC (SAMN05216576_1217, A0A1G6VV03)
  N-acetyl-L-glutamate 5-semialdehyde + phosphate + NADP(+) = N-acetyl-L-glutamyl 5-phosphate + NADPH + H(+) [RHEA:21588]
Step 4 of 4: acetylornithine transaminase (EC 2.6.1.11). Genes: argD (SAMN05216576_11460, A0A1G6TR33)
  N(2)-acetyl-L-ornithine + 2-oxoglutarate = N-acetyl-L-glutamate 5-semialdehyde + L-glutamate [RHEA:18049]

Sub-pathway: carbamoyl phosphate from bicarbonate
Step 1 of 1: carbamoyl-phosphate synthase (glutamine-hydrolyzing) (EC 6.3.5.5). Genes: carA (SAMN05216576_112138, A0A1G6STV4)
  hydrogencarbonate + L-glutamine + 2 ATP + H2O = carbamoyl phosphate + L-glutamate + 2 ADP + phosphate + 2 H(+) [RHEA:18633]
  L-glutamine + H2O = L-glutamate + NH4(+) [RHEA:15889]
Step 1 of 1: carbamoyl-phosphate synthase (glutamine-hydrolyzing) (EC 6.3.5.5); carbamoyl-phosphate synthase (ammonia) (EC 6.3.4.16). Genes: carB (SAMN05216576_112139, A0A1G6STY5)
  hydrogencarbonate + L-glutamine + 2 ATP + H2O = carbamoyl phosphate + L-glutamate + 2 ADP + phosphate + 2 H(+) [RHEA:18633]
  hydrogencarbonate + NH4(+) + 2 ATP = carbamoyl phosphate + 2 ADP + phosphate + 2 H(+) [RHEA:18029]

Sub-pathway: L-arginine from L-ornithine and carbamoyl phosphate
Step 2 of 3: argininosuccinate synthase (EC 6.3.4.5). Genes: argG (SAMN05216576_10946, A0A1G6R473)
  L-citrulline + L-aspartate + ATP = 2-(N(omega)-L-arginino)succinate + AMP + diphosphate + H(+) [RHEA:10932]
Step 3 of 3: argininosuccinate lyase (EC 4.3.2.1). Genes: argH (SAMN05216576_101506, A0A1G6J1B2)
  2-(N(omega)-L-arginino)succinate = fumarate + L-arginine [RHEA:24020]
